MapMan bin: Chromatin organisation > histone chaperone activities > histone chaperone (NRP)
Species: Panicum hallii
Database: MapMan bin assignment (PLAZA 5.0)
Identifier: 12.2.7
Parent bin: Chromatin organisation > histone chaperone activities

Genes assigned to this bin (2):
- Pahal.1G279600
- Pahal.7G177100
